Organism: Planobispora longispora. Proteins placed by automatic annotation (unreviewed entries).

Member: glycine hydroxymethyltransferase (EC 2.1.2.1). Genes: glyA_2 (Plo01_31060, A0A8J3RMU4), glyA_1 (Plo01_11920, A0A8J3W3W7)
  (6R)-5,10-methylene-5,6,7,8-tetrahydrofolate + glycine + H2O = (6S)-5,6,7,8-tetrahydrofolate + L-serine [RHEA:15481]
Member: methylenetetrahydrofolate reductase (NADH) (EC 1.5.1.54); methylenetetrahydrofolate reductase [NAD(P)H] (EC 1.5.1.20). Genes: Plo01_06650 (A0A8J3W3W3)
  (6S)-5-methyl-5,6,7,8-tetrahydrofolate + NAD(+) = (6R)-5,10-methylene-5,6,7,8-tetrahydrofolate + NADH + H(+) [RHEA:19821]
Member: methylenetetrahydrofolate dehydrogenase (NADP(+)) (EC 1.5.1.5); methenyltetrahydrofolate cyclohydrolase (EC 3.5.4.9). Genes: folD_2 (Plo01_49010, A0A8J3RMP0)
  (6R)-5,10-methylene-5,6,7,8-tetrahydrofolate + NADP(+) = (6R)-5,10-methenyltetrahydrofolate + NADPH [RHEA:22812]
  (6R)-5,10-methenyltetrahydrofolate + H2O = (6R)-10-formyltetrahydrofolate + H(+) [RHEA:23700]
Member: methenyltetrahydrofolate cyclohydrolase (EC 3.5.4.9); methylenetetrahydrofolate dehydrogenase (NADP(+)) (EC 1.5.1.5). Genes: folD_1 (Plo01_07430, A0A8J3W2F9)
  (6R)-5,10-methenyltetrahydrofolate + H2O = (6R)-10-formyltetrahydrofolate + H(+) [RHEA:23700]
  (6R)-5,10-methylene-5,6,7,8-tetrahydrofolate + NADP(+) = (6R)-5,10-methenyltetrahydrofolate + NADPH [RHEA:22812]
Other members. Genes: Plo01_53940 (A0A8J3W7L5)

Pathway: tetrahydrofolate interconversion (one-carbon metabolism) in Planobispora longispora.
